Pyruvate oxidation in Candidatus Paracaedibacteraceae bacterium Lake Konstanz

Genome GCA_014896945.1 (Alphaproteobacteria); 3 of 10 orthologous groups present.

- AcoB, Pyruvate/2-oxoglutarate/acetoin dehydrogenase complex, dehydrogenase (E1) component, beta subunit (COG0022; EC 1.2.4.1): CPBP_01177 (QOL20385.1, 328 aa)
- AceF, Pyruvate/2-oxoglutarate dehydrogenase complex, dihydrolipoamide acyltransferase (E2) component (COG0508; EC 2.3.1.12): CPBP_00793 (QOL20016.1, 384 aa), CPBP_01184 (QOL20391.1, 404 aa)
- AcoA, TPP-dependent pyruvate or acetoin dehydrogenase subunit alpha (COG1071; EC 1.2.4.1): CPBP_01175 (QOL20383.1, 327 aa)
Not found in this genome: PorA (COG0674), PorB (COG1013), PorG (COG1014), PorD (COG1144), PflD (COG1882), AceE (COG2609), PDC1 (COG3961)
